Organism: Frankia torreyi. Proteins placed by automatic annotation (unreviewed entries).

Sub-pathway: menaquinol from 1,4-dihydroxy-2-naphthoate
Step 2 of 2: demethylmenaquinone methyltransferase (EC 2.1.1.163). Genes: menG (FF36_02464, A0A0D8BGL1)
  a 2-demethylmenaquinol + S-adenosyl-L-methionine = a menaquinol + S-adenosyl-L-homocysteine + H(+) [RHEA:42640]

Not placed at a step:
Member: futalosine hydrolase (EC 3.2.2.26). Genes: mqnB (FF36_03481, A0A0D8BD88)
  futalosine + H2O = dehypoxanthine futalosine + hypoxanthine [RHEA:25904]
Member: aminodeoxyfutalosine synthase (EC 2.5.1.120). Genes: mqnE (FF36_02448, A0A0D8BGT0)
  3-[(1-carboxyvinyl)-oxy]benzoate + S-adenosyl-L-methionine + H2O = 6-amino-6-deoxyfutalosine + hydrogencarbonate + L-methionine + H(+) [RHEA:33075]
Member: cyclic dehypoxanthinyl futalosine synthase (EC 1.21.98.1). Genes: mqnC (FF36_02462, A0A0D8BH19)
  dehypoxanthine futalosine + S-adenosyl-L-methionine = cyclic dehypoxanthinylfutalosinate + 5'-deoxyadenosine + L-methionine + H(+) [RHEA:33083]
Member: 5,8-dihydroxy-2-naphthoate synthase (EC 4.1.99.29). Genes: mqnD (FF36_03480, A0A0D8BFN1)
  cyclic dehypoxanthinylfutalosinate = 1,4-dihydroxy-6-naphthoate + dihydroxyacetone [RHEA:33087]
Member: chorismate dehydratase (EC 4.2.1.151). Genes: mqnA (FF36_02451, A0A0D8BG67)
  chorismate = 3-[(1-carboxyvinyl)-oxy]benzoate + H2O [RHEA:40051]

Pathway: menaquinone biosynthesis (quinol/quinone metabolism) in Frankia torreyi.
